A KEGG organism pathway
Organism: Pseudomonas tritici (Prokaryotes > Bacteria > other Gammaproteobacteria > Pseudomonas)
Genes are placed on KEGG's reference pathway by orthology. The organism may not use every step.

Reaction sequence 1 (genes listed for only part of it)
Step 1: Tetrahydrofolate <=> 5,10-Methylenetetrahydrofolate. 5,10-Methylenetetrahydrofolate + Glycine + H2O <=> Tetrahydrofolate + L-Serine (R00945, EC 2.1.2.1). Catalysed by glycine hydroxymethyltransferase: HU722_0019685, HU722_0019715, HU722_0025585, HU722_0027255.
Step 2: 5,10-Methylenetetrahydrofolate <=> 5,10-Methenyltetrahydrofolate. 5,10-Methylenetetrahydrofolate + NADP+ <=> 5,10-Methenyltetrahydrofolate + NADPH (R01220, EC 1.5.1.5). Catalysed by methylenetetrahydrofolate dehydrogenase (NADP+) / methenyltetrahydrofolate cyclohydrolase: folD (HU722_0011505), folD (HU722_0011545), folD (HU722_0018525).
Step 3: 5,10-Methenyltetrahydrofolate <=> 10-Formyltetrahydrofolate. 5,10-Methenyltetrahydrofolate + H2O <=> 10-Formyltetrahydrofolate + H+ (R01655, EC 3.5.4.9). Catalysed by methylenetetrahydrofolate dehydrogenase (NADP+) / methenyltetrahydrofolate cyclohydrolase: folD.
Step 4: 10-Formyltetrahydrofolate <=> Tetrahydrofolate. Reaction R00943. No gene is listed for this step.

Further reactions
  5-Methyltetrahydrofolate <=> Tetrahydrofolate. 5-Methyltetrahydrofolate + L-Homocysteine <=> Tetrahydrofolate + L-Methionine (R00946, EC 2.1.1.13). Catalysed by 5-methyltetrahydrofolate--homocysteine methyltransferase: metH (HU722_0013160).
  Tetrahydrofolate <=> 5,10-Methylenetetrahydrofolate. [Protein]-S8-aminomethyldihydrolipoyllysine + Tetrahydrofolate <=> Dihydrolipoylprotein + 5,10-Methylenetetrahydrofolate + Ammonia (R04125, EC 2.1.2.10). Catalysed by glycine cleavage system T protein (aminomethyltransferase): HU722_0011555, HU722_0011570, gcvT (HU722_0023365), gcvT (HU722_0028340).
  5,10-Methylenetetrahydrofolate <=> Dihydrofolate. dUMP + 5,10-Methylenetetrahydrofolate <=> Dihydrofolate + dTMP (R02101, EC 2.1.1.45). Catalysed by thymidylate synthase: HU722_0028055.
  Dihydrofolate <=> Tetrahydrofolate. Tetrahydrofolate + NAD+ <=> Dihydrofolate + NADH + H+ (R00936, EC 1.5.1.3). Catalysed by dihydrofolate reductase: HU722_0027995; dihydromonapterin reductase / dihydrofolate reductase: folM (HU722_0024535).
  Dihydrofolate <=> Tetrahydrofolate. Tetrahydrofolate + NADP+ <=> Dihydrofolate + NADPH + H+ (R00939, EC 1.5.1.3). Catalysed by dihydrofolate reductase: HU722_0027995; dihydromonapterin reductase / dihydrofolate reductase: folM.
  5,10-Methylenetetrahydrofolate => 5-Methyltetrahydrofolate. 5-Methyltetrahydrofolate + NAD+ <=> 5,10-Methylenetetrahydrofolate + NADH + H+ (R07168, EC 1.5.1.54). Catalysed by methylenetetrahydrofolate reductase (NADH): metF (HU722_0027600).
  5,10-Methenyltetrahydrofolate => Folinic acid. Folinic acid <=> 5,10-Methenyltetrahydrofolate + H2O (R02300, EC 2.1.2.10). Catalysed by glycine cleavage system T protein (aminomethyltransferase): HU722_0011555, HU722_0011570, gcvT.
  Folinic acid => 5,10-Methenyltetrahydrofolate. ATP + Folinic acid + H+ <=> ADP + Orthophosphate + 5,10-Methenyltetrahydrofolate (R02301, EC 6.3.3.2). Catalysed by 5-formyltetrahydrofolate cyclo-ligase: HU722_0028395.
  5,10-Methenyltetrahydrofolate => Tetrahydrofolate. 5'-Phosphoribosylglycinamide + 5,10-Methenyltetrahydrofolate + H2O <=> 5'-Phosphoribosyl-N-formylglycinamide + Tetrahydrofolate (R04326, EC 2.1.2.2). Catalysed by phosphoribosylglycinamide formyltransferase 1: purN (HU722_0021160).
  10-Formyltetrahydrofolate => Tetrahydrofolate. 10-Formyltetrahydrofolate + H2O <=> Formate + Tetrahydrofolate (R00944, EC 3.5.1.10). Catalysed by formyltetrahydrofolate deformylase: purU (HU722_0011510), purU (HU722_0011565), purU (HU722_0023560), purU (HU722_0027230).
  10-Formyltetrahydrofolate => Tetrahydrofolate. L-Methionyl-tRNA + 10-Formyltetrahydrofolate <=> Tetrahydrofolate + N-Formylmethionyl-tRNA (R03940, EC 2.1.2.9). Catalysed by methionyl-tRNA formyltransferase: fmt (HU722_0001095).
  10-Formyltetrahydrofolate <=> Tetrahydrofolate. 10-Formyltetrahydrofolate + 5'-Phosphoribosylglycinamide <=> Tetrahydrofolate + 5'-Phosphoribosyl-N-formylglycinamide (R04325, EC 2.1.2.2). Catalysed by phosphoribosylglycinamide formyltransferase 1: purN.
  10-Formyltetrahydrofolate <=> Tetrahydrofolate. 10-Formyltetrahydrofolate + 1-(5'-Phosphoribosyl)-5-amino-4-imidazolecarboxamide <=> Tetrahydrofolate + 1-(5'-Phosphoribosyl)-5-formamido-4-imidazolecarboxamide (R04560, EC 2.1.2.3). Catalysed by phosphoribosylaminoimidazolecarboxamide formyltransferase / IMP cyclohydrolase: purH (HU722_0003965).
  Folate => Tetrahydrofolate. Tetrahydrofolate + 2 NAD+ <=> Folate + 2 NADH + 2 H+ (R00937, EC 1.5.1.3). Catalysed by dihydrofolate reductase: HU722_0027995.
  Folate => Tetrahydrofolate. Tetrahydrofolate + 2 NADP+ <=> Folate + 2 NADPH + 2 H+ (R00940, EC 1.5.1.3). Catalysed by dihydrofolate reductase: HU722_0027995.
  Folate <=> Dihydrofolate. Dihydrofolate + NAD+ <=> Folate + NADH + H+ (R02235, EC 1.5.1.3). Catalysed by dihydrofolate reductase: HU722_0027995.
  Folate <=> Dihydrofolate. Dihydrofolate + NADP+ <=> Folate + NADPH + H+ (R02236, EC 1.5.1.3). Catalysed by dihydrofolate reductase: HU722_0027995.

Name of this pathway: One carbon pool by folate - Pseudomonas tritici
KEGG pathway ptrt00670
Class: Metabolism > Metabolism of cofactors and vitamins

Modules complete in this genome
  Tetrahydrofolate biosynthesis, GTP => THF (M00126)
  Methionine degradation (M00035)
  Cysteine biosynthesis, homocysteine + serine => cysteine (M00338)
  Betaine biosynthesis, choline => betaine (M00555)
  Glycine cleavage system (M00621)
